nicotinamide adenine dinucleotide biosynthesis, the salvage pathway
Sus scrofa, Rat Genome Database Pathway Ontology annotations

Those metabolic reactions involved in the synthesis of nicotinamide adenine dinucleotide (NAD) from precursors such as nicotinamide, nicotinic acid or nicotinamide riboside, collectively known as vitamin B3 or niacin.

Identifier: PW:0001375
Synonyms: NAD biosynthesis, the salvage pathway
Parent terms: is a nicotinamide adenine dinucleotide biosynthetic pathway
Evidence codes: ISO sequence orthology

Genes annotated directly (8):
- NMRK1 (nicotinamide riboside kinase 1): ISO PMID:20007326
- NMRK2 (nicotinamide riboside kinase 2): ISO PMID:20007326
- NADSYN1 (NAD synthetase 1): ISO PMID:20007326
- NAMPT (nicotinamide phosphoribosyltransferase): ISO PMID:20007326
- NAPRT (nicotinate phosphoribosyltransferase): ISO PMID:20007326
- NMNAT2 (nicotinamide nucleotide adenylyltransferase 2): ISO PMID:20007326
- NMNAT3 (nicotinamide nucleotide adenylyltransferase 3): ISO PMID:20007326
- NMNAT1 (nicotinamide nucleotide adenylyltransferase 1): ISO PMID:20007326
